1,2-dichloroethane degradation in Minicystis rosea
Subsystem of Minicystis-rosea (paromita98/RECONSTRUCTION-OF-GENOME-SCALE-METABOLIC-MODEL), a genome-scale metabolic model of Minicystis rosea. It holds 9 reactions and 6 genes.

1. Acetaldehyde:NADP+ oxidoreductase, EC 1.2.1.4
   H2O + NADP + Acetaldehyde → 2 H+ + NADPH + Acetate  (cytosol)
   Genes: NZ_CP016211_1_13020387_13018873 or NZ_CP016211_1_14442872_14441367 or NZ_CP016211_1_6728974_6727532

2. 6-Oxohexanoate:NADP oxidoreductase, EC 1.2.1.4
   H2O + NADP + 6-Oxohexanoate ⇌ 2 H+ + NADPH + Adipate  (cytosol)
   Genes: NZ_CP016211_1_13020387_13018873 or NZ_CP016211_1_14442872_14441367 or NZ_CP016211_1_6728941_6727532

3. 1,2-Dichloroethane halidohydrolase, EC 3.8.1.5
   H2O + Dutch liquid ⇌ H+ + Cl- + 2-Chloroethanol  (cytosol)
   Genes: NZ_CP016211_1_5165151_5166017 or NZ_CP016211_1_5724996_5724145

4. trans-1,3-Dichloropropene chlorohydrolase, EC 3.8.1.5
   H2O + trans-1,3-Dichloropropene ⇌ H+ + Cl- + trans-3-Chloro-2-propene-1-ol  (cytosol)
   Genes: NZ_CP016211_1_5165151_5166017 or NZ_CP016211_1_5724996_5724145

5. cis-1,3-Dichloropropene chlorohydrolase, EC 3.8.1.5
   H2O + cis-1,3-Dichloropropene ⇌ H+ + Cl- + cis-3-Chloro-2-propene-1-ol  (cytosol)
   Genes: NZ_CP016211_1_5165151_5166017 or NZ_CP016211_1_5724996_5724145

6. 1,3,4,6-Tetrachloro-1,4-cyclohexadiene chlorohydrolase, EC 3.8.1.5
   H2O + 1,3,4,6-Tetrachloro-1,4-cyclohexadiene ⇌ H+ + Cl- + 2,4,5-Trichloro-2,5-cyclohexadiene-1-ol  (cytosol)
   Genes: NZ_CP016211_1_5165151_5166017 or NZ_CP016211_1_5724996_5724145

7. rxn03671, EC 3.8.1.5
   H2O + 2,4,5-Trichloro-2,5-cyclohexadiene-1-ol ⇌ H+ + Cl- + 2,5-Dichloro-2,5-cyclohexadiene-1,4-diol  (cytosol)
   Genes: NZ_CP016211_1_5165151_5166017 or NZ_CP016211_1_5724996_5724145

8. beta-hexachlorocyclohexane halidohydrolase, EC 3.8.1.5
   H2O + beta-BHC ⇌ H+ + Cl- + beta-2,3,4,5,6-Pentachlorocyclohexanol  (cytosol)
   Genes: NZ_CP016211_1_5165151_5166017 or NZ_CP016211_1_5724996_5724145

9. beta-2,3,4,5,6-Pentachlorocyclohexanol halidohydrolase, EC 3.8.1.5
   H2O + beta-2,3,4,5,6-Pentachlorocyclohexanol ⇌ H+ + Cl- + beta-2,3,5,6-Tetrachloro-1,4-cyclohexanediol  (cytosol)
   Genes: NZ_CP016211_1_5165151_5166017 or NZ_CP016211_1_5724996_5724145

Genes: NZ_CP016211_1_13020387_13018873, NZ_CP016211_1_14442872_14441367, NZ_CP016211_1_6728974_6727532, NZ_CP016211_1_6728941_6727532, NZ_CP016211_1_5165151_5166017, NZ_CP016211_1_5724996_5724145